Organism: Musa acuminata
Source: BananaCyc enzyme list, placed on PMN pathways by enzyme name (computationally predicted pathway/genome database)

Steps:
1. (S)-(+)-allantoin + H2O => H+ + allantoate (EC 3.5.2.5)
   enzyme: allantoinase, encoded by MA00_G00970
2. H2O + allantoate => (S)-ureidoglycolate + urea (EC 3.5.3.4)
   no enzyme is linked to this step in the database

Genes (1): MA00_G00970

Pathway name: allantoin degradation to ureidoglycolate I (urea producing)

Identifier: PWY-5697
Pathway class: Allantoin Degradation
Evidence in the reference record: computational

Summary (from the reference record of this pathway):
Many organisms that degrade (S)-(+)-allantoin do so with the concomitant production of urea. There are two steps in which urea can form during allantoin degradation, and the first of them is the conversion of allantoate to (S)-ureidoglycolate (other organisms can perform this conversion with production of ammonia, see allantoin degradation to ureidoglycolate II (ammonia producing)). The enzyme responsible for this reaction is allantoicase, also known as allantoate amidinohydrolase. The urea that is formed is usually broken down to ammonia, either directly, by the enzyme urease, or in two steps, via the intermediate urea-1-carboxylate (see Urea Degradation).
